One subsystem of EMBL GEMs Lactobacillus composti DSM 18527 JCM 14202, a genome-scale metabolic model of Lactobacillus composti DSM 18527 JCM 14202: 74 reactions and 43 genes.
The model file names no subsystems; reactions are grouped by the subsystem or pathway that their identifiers have in BiGG, VMH, KEGG or MetaCyc, so a group may be only a fragment of its pathway.

reaction | equation | compartment | EC | gene rule | PMID
Adenylate kinase | AMP + ATP <-> 2 ADP | cytosol | 2.7.4.3 | WP_035452981.1 | -
Adenylate cyclase | ATP -> CAMP + Diphosphate | cytosol | 4.6.1.1 | - | -
3',5'-cyclic-nucleotide phosphodiesterase | CAMP + H2O -> AMP + H+ | cytosol | 3.1.4.53 | WP_035450837.1 | -
Adenosine kinase | Adenosine + ATP -> ADP + AMP + H+ | cytosol | 2.7.1.74 | WP_035455253.1 | -
ADPribose diphosphatase | ADPribose + H2O -> AMP + 2 H+ + Alpha-D-Ribose 5-phosphate | cytosol | 3.6.1.13 | WP_035450677.1 or WP_035451576.1 or WP_035453628.1 | -
ATP amine hydrolysis (spontaneous) | ATP + H+ + H2O -> ITP + Ammonium | cytosol | 3.5.4.18 | none (spontaneous) | -
Nucleoside-triphosphatase (ITP) | H2O + ITP -> H+ + IDP + Phosphate | cytosol | 3.6.1.5 | WP_035452456.1 | -
Nucleoside triphosphate pyrophosphorylase (itp) | H2O + ITP -> H+ + IMP + Diphosphate | cytosol | 3.6.1.8 | WP_035452696.1 | -
Cytosine deaminase | Cytosine + H+ + H2O -> Ammonium + Uracil | cytosol | 3.5.4.1 | WP_035451069.1 | -
Dihydrouracil dehydrogenase (NAD) | 5,6-dihydrouracil + NAD+ <-> H+ + NADH + Uracil | cytosol | 1.3.1.1 | WP_035451341.1 and WP_035451342.1 | -
Deoxyuridine phosphorylase | Deoxyuridine + Phosphate <-> 2-Deoxy-D-ribose 1-phosphate + Uracil | cytosol | 2.4.2.4 | WP_035451325.1 | -
Purine-nucleoside phosphorylase (Deoxyadenosine) | Deoxyadenosine + Phosphate <-> 2-Deoxy-D-ribose 1-phosphate + Adenine | cytosol | 2.4.2.1 | WP_035456090.1 | -
Purine-nucleoside phosphorylase (Deoxyguanosine) | Deoxyguanosine + Phosphate <-> 2-Deoxy-D-ribose 1-phosphate + Guanine | cytosol | 2.4.2.4 | WP_035456090.1 | -
Purine-nucleoside phosphorylase (Deoxyinosine) | Deoxyinosine + Phosphate <-> 2-Deoxy-D-ribose 1-phosphate + Hypoxanthine | cytosol | 2.4.2.4 | WP_035456090.1 | -
Thymidine phosphorylase | Phosphate + Thymidine <-> 2-Deoxy-D-ribose 1-phosphate + Thymine | cytosol | 2.4.2.4 | WP_035451325.1 | -
Hypoxanthine dehydrogenase | H2O + Hypoxanthine + NAD+ -> H+ + NADH + Xanthine | cytosol | 1.17.1.4 | WP_052004409.1 or (WP_035450814.1 and WP_035450816.1 and WP_035450818.1) | -
Purine-nucleoside phosphorylase (Xanthosine) | Phosphate + Xanthosine <-> Alpha-D-Ribose 1-phosphate + Xanthine | cytosol | 2.4.2.1 | WP_035456090.1 | -
Purine-nucleoside phosphorylase (Adenosine) | Adenosine + Phosphate <-> Adenine + Alpha-D-Ribose 1-phosphate | cytosol | 2.4.2.1 | WP_035456090.1 | -
Adenine deaminase | Adenine + H+ + H2O -> Hypoxanthine + Ammonium | cytosol | 3.5.4.2 | WP_081763216.1 | -
Purine-nucleoside phosphorylase (Inosine) | Inosine + Phosphate <-> Hypoxanthine + Alpha-D-Ribose 1-phosphate | cytosol | 2.4.2.15 | WP_035456090.1 | -
Purine-nucleoside phosphorylase (Guanosine) | Guanosine + Phosphate <-> Guanine + Alpha-D-Ribose 1-phosphate | cytosol | 2.4.2.15 | WP_035456090.1 | -
Guanine phosphoribosyltransferase | Guanine + 5-Phospho-alpha-D-ribose 1-diphosphate -> GMP + Diphosphate | cytosol | 2.4.2.8 | WP_035455287.1 | -
Guanylate kinase (GMP:ATP) | ATP + GMP <-> ADP + GDP | cytosol | 2.7.4.8 | WP_035452447.1 or WP_035455336.1 | -
Pyrimidine-nucleoside phosphorylase (uracil) | Phosphate + Uridine <-> Alpha-D-Ribose 1-phosphate + Uracil | cytosol | 2.4.2.3 | WP_035451325.1 | -
Uracil phosphoribosyltransferase | 5-Phospho-alpha-D-ribose 1-diphosphate + Uracil -> Diphosphate + UMP | cytosol | 2.4.2.9 | WP_035453678.1 or WP_035455228.1 | -
5'-nucleotidase (UMP) | H2O + UMP -> Phosphate + Uridine | cytosol | 3.1.3.5 | WP_035456257.1 | -
UMP kinase | ATP + UMP <-> ADP + UDP | cytosol | 2.7.4.4 | WP_035451694.1 or WP_035454999.1 | -
Adenine phosphoribosyltransferase | Adenine + 5-Phospho-alpha-D-ribose 1-diphosphate -> AMP + Diphosphate | cytosol | 2.4.2.8 | WP_035455287.1 | -
Xanthine dehydrogenase | H2O + NAD+ + Xanthine -> H+ + NADH + Urate | cytosol | 1.17.1.4 | WP_052004409.1 or (WP_035450814.1 and WP_035450816.1 and WP_035450818.1) | -
Xanthine phosphoribosyltransferase | 5-Phospho-alpha-D-ribose 1-diphosphate + Xanthine -> Diphosphate + Xanthosine 5'-phosphate | cytosol | 2.4.2.8 | WP_035455180.1 | -
Cytidine deaminase | Cytidine + H+ + H2O -> Ammonium + Uridine | cytosol | 3.5.4.5 | WP_081763136.1 | -
Cytidylate kinase (CMP) | ATP + CMP <-> ADP + CDP | cytosol | 2.7.4.25 | WP_035451694.1 | -
Nucleoside-diphosphate kinase (ATP:CDP) | ATP + CDP <-> ADP + CTP | cytosol | 2.7.4.6 | WP_035452593.1 | -
Nucleoside-triphosphatase (CTP) | CTP + H2O -> CDP + H+ + Phosphate | cytosol | 3.6.1.5 | WP_035452456.1 or WP_081763179.1 | -
Ribonucleoside-diphosphate reductase (CDP) | CDP + Reduced thioredoxin -> DCDP + H2O + Oxidized thioredoxin | cytosol | 1.17.4.1 | WP_003643543.1 or (WP_035456043.1 and WP_035456046.1) | -
Cytidylate kinase (dCMP) | ATP + DCMP <-> ADP + DCDP | cytosol | 2.7.4.25 | WP_035451694.1 | -
Nucleoside-diphosphate kinase (ATP:dCDP) | ATP + DCDP <-> ADP + DCTP | cytosol | 2.7.4.6 | WP_035452593.1 | -
Ribonucleoside triphosphate reductase  CTP | CTP + Reduced thioredoxin -> DCTP + H2O + Oxidized thioredoxin | cytosol | 1.17.4.2 | WP_035452164.1 or WP_035452334.1 | -
GTP amine hydrolysis (spontaneous) | GTP + H+ + H2O -> Ammonium + XTP | cytosol | - | none (spontaneous) | -
Nucleoside triphosphate pyrophosphorylase (xtp) | H2O + XTP -> H+ + Diphosphate + Xanthosine 5'-phosphate | cytosol | 3.6.1.66 | WP_035452696.1 | -
Inosine hydrolase | H2O + Inosine -> Hypoxanthine + D-Ribose | cytosol | 3.2.2.8 | WP_035450715.1 | -
Nucleoside-diphosphate kinase (ATP:GDP) | ATP + GDP <-> ADP + GTP | cytosol | 2.7.4.6 | WP_035452593.1 | -
Nucleoside-diphosphate kinase (ATP:UDP) | ATP + UDP <-> ADP + UTP | cytosol | 2.7.4.6 | WP_035452593.1 | -
Ribonucleoside triphosphate reductase  UTP | Reduced thioredoxin + UTP -> DUTP + H2O + Oxidized thioredoxin | cytosol | 1.17.4.2 | WP_035452164.1 or WP_035452334.1 | -
DUTP diphosphatase | DUTP + H2O -> DUMP + H+ + Diphosphate | cytosol | 3.6.1.23 | WP_052004661.1 | -
5'-nucleotidase (dUMP) | DUMP + H2O -> Deoxyuridine + Phosphate | cytosol | 3.1.3.89 | WP_035456257.1 | -
Deoxyuridine kinase (ATP:Deoxyuridine) | ATP + Deoxyuridine -> ADP + DUMP + H+ | cytosol | 2.7.1.21 | WP_035453660.1 | -
Thymidylate synthase | DUMP + 5,10-Methylenetetrahydrofolate -> 7,8-Dihydrofolate + DTMP | cytosol | 2.1.1.45 | WP_035451707.1 or WP_035453946.1 | -
DTMP kinase | ATP + DTMP <-> ADP + DTDP | cytosol | 2.7.4.9 | WP_035452799.1 | -
Nucleoside-diphosphate kinase (ATP:dTDP) | ATP + DTDP <-> ADP + DTTP | cytosol | 2.7.4.6 | WP_035452593.1 | -
5'-nucleotidase (dTMP) | DTMP + H2O -> Phosphate + Thymidine | cytosol | 3.1.3.89 | WP_035456257.1 | -
Thymidine kinase (ATP:thymidine) | ATP + Thymidine -> ADP + DTMP + H+ | cytosol | 2.7.1.21 | WP_035453660.1 | -
Uridylate kinase (dUMP) | ATP + DUMP <-> ADP + DUDP | cytosol | 2.7.4.9 | WP_035451694.1 or WP_035452799.1 or WP_035454999.1 | -
Nucleoside-diphosphate kinase (ATP:dUDP) | ATP + DUDP <-> ADP + DUTP | cytosol | 2.7.4.6 | WP_035452593.1 | -
Nicotinate-nucleotide adenylyltransferase | ATP + H+ + Nicotinate D-ribonucleotide <-> Deamino-NAD+ + Diphosphate | cytosol | 2.7.7.18 | - | -
5'-nucleotidase (dCMP) | DCMP + H2O -> Deoxycytidine + Phosphate | cytosol | 3.1.3.89 | - | -
Deoxycytidine deaminase | Deoxycytidine + H+ + H2O -> Deoxyuridine + Ammonium | cytosol | 3.5.4.5 | WP_081763136.1 | -
Nucleoside-triphosphatase (GTP) | GTP + H2O -> GDP + H+ + Phosphate | cytosol | 3.6.5.6 | WP_035452456.1 or WP_081763179.1 | -
Nucleoside triphosphate pyrophosphorylase (gtp) | GTP + H2O -> GMP + H+ + Diphosphate | cytosol | 3.6.1.8 | WP_035451994.1 | -
Ribonucleoside-diphosphate reductase (ADP) | ADP + Reduced thioredoxin -> DADP + H2O + Oxidized thioredoxin | cytosol | 1.17.4.1 | WP_003643543.1 | -
Deoxyadenylate kinase | ATP + DAMP <-> ADP + DADP | cytosol | 2.7.4.3 | WP_035452981.1 | -
Nucleoside-diphosphate kinase (ATP:dADP) | ATP + DADP <-> ADP + DATP | cytosol | 2.7.4.6 | WP_035452593.1 | -
DATP amine hydrolysis (spontaneous) | DATP + H+ + H2O -> DITP + Ammonium | cytosol | - | none (spontaneous) | -
Nucleoside triphosphate pyrophosphorylase (ditp) | DITP + H2O -> DIMP + H+ + Diphosphate | cytosol | 3.6.1.66 | WP_035452696.1 | -
5'-nucleotidase (dIMP) | DIMP + H2O -> Deoxyinosine + Phosphate | cytosol | - | - | -
Nucleoside triphosphate pyrophosphorylase (datp) | DATP + H2O -> DAMP + H+ + Diphosphate | cytosol | 3.6.1.19 | WP_035452682.1 | -
Ribonucleoside-diphosphate reductase (GDP) | GDP + Reduced thioredoxin -> DGDP + H2O + Oxidized thioredoxin | cytosol | 1.17.4.1 | WP_003643543.1 or (WP_035456043.1 and WP_035456046.1) | -
Deoxyguanylate kinase (dGMP:ATP) | ATP + DGMP <-> ADP + DGDP | cytosol | 2.7.4.8 | WP_035452447.1 | -
Nucleoside-diphosphate kinase (ATP:dGDP) | ATP + DGDP <-> ADP + DGTP | cytosol | 2.7.4.6 | WP_035452593.1 | -
Nucleoside triphosphate pyrophosphorylase (dgtp) | DGTP + H2O -> DGMP + H+ + Diphosphate | cytosol | 3.6.1.19 | WP_035451994.1 | -
Ribonucleoside-diphosphate reductase (UDP) | Reduced thioredoxin + UDP -> DUDP + H2O + Oxidized thioredoxin | cytosol | 1.17.4.1 | WP_003643543.1 | -
Ribonucleoside triphosphate reductase  ATP | ATP + Reduced thioredoxin -> DATP + H2O + Oxidized thioredoxin | cytosol | 1.17.4.2 | WP_035452164.1 or WP_035452334.1 | -
Ribonucleoside triphosphate reductase  GTP | GTP + Reduced thioredoxin -> DGTP + H2O + Oxidized thioredoxin | cytosol | 1.17.4.2 | WP_035452164.1 or WP_035452334.1 | -
Xanthosine hydrolase | H2O + Xanthosine -> D-Ribose + Xanthine | cytosol | 3.2.2.1 | WP_035450715.1 | -

Subsystem: Nucleotide Salvage Pathway